EMBL GEMs Algoriphagus zhangzhouensis DSM 25035: Galactose metabolism
Organism: Algoriphagus zhangzhouensis DSM 25035
3 reactions.
The model file names no subsystems; reactions are grouped by the subsystem or pathway that their identifiers have in BiGG, VMH, KEGG or MetaCyc, so a group may be only a fragment of its pathway.

1. Galactose 1 phosphate uridylyltransferase, EC 2.7.7.64
   Alpha-D-Galactose 1-phosphate + H+ + UTP <-> Diphosphate + UDPgalactose  (cytosol)

2. Beta-glucuronidase (tryptophanyl)
   H2O + Tryptophanyl-beta-D-glucuronide -> D-Glucuronate + H+ + L-Tryptophan  (cytosol)

3. Glucuronosyltransferase (tryptophanyl)
   L-Tryptophan + UDP-D-glucuronate <-> UDP + Tryptophanyl-beta-D-glucuronide  (cytosol)